AGORA2 Merdibacter massiliensis Marseille P3254: Purine catabolism
Organism: Merdibacter massiliensis Marseille P3254
9 reactions and 10 genes.
Reactions are grouped by the subsystem they have in other AGORA2 strains.

- 5-amino-1-(5-phospho-D-ribosyl)imidazole-4-carboxylate + H+ => 5-amino-1-(5-phospho-D-ribosyl)imidazole + CO2 in the cytoplasm. 5aizc decarboxylase (EC 4.1.1.21), encoded by (unknown gene and BQ9859_RS05865) or BQ9859_RS05865. MetaNetX MNXR81638.
- H2O + IMP => Inosine + phosphate in the cytoplasm. 5-Nucleotidase (IMP) (EC 3.1.3.5, 3.1.3.99), encoded by BQ9859_RS00930. Rhea 27721; KEGG R01126; MetaNetX MNXR102030.
- Inosine + phosphate <=> Hypoxanthine + alpha-D-Ribose 1-phosphate in the cytoplasm. Purine-Nucleoside Phosphorylase (Inosine) (EC 2.4.2.1, 2.4.2.15), encoded by BQ9859_RS02850 or BQ9859_RS06560 or BQ9859_RS09440 or BQ9859_RS06570. Rhea 27649; KEGG R01863; MetaNetX MNXR103347.
- Deoxyinosine + phosphate <=> 2-Deoxy-D-ribose 1-phosphate + Hypoxanthine in the cytoplasm. Purine-Nucleoside Phosphorylase (Deoxyinosine) (EC 2.4.2.1, 2.4.2.4), encoded by BQ9859_RS06570 or BQ9859_RS09440 or BQ9859_RS02850 or BQ9859_RS06560. Rhea 27753; KEGG R02748; MetaNetX MNXR103348.
- 2-deoxyadenosine + phosphate <=> 2-Deoxy-D-ribose 1-phosphate + Adenine in the cytoplasm. Purine-Nucleoside Phosphorylase (Deoxyadenosine) (EC 2.4.2.1), encoded by BQ9859_RS09440 or BQ9859_RS06570 or BQ9859_RS06560 or BQ9859_RS02850. Rhea 27745; KEGG R02557; MetaNetX MNXR103344.
- Deoxyguanosine + phosphate <=> 2-Deoxy-D-ribose 1-phosphate + Guanine in the cytoplasm. Purine-Nucleoside Phosphorylase (Deoxyguanosine) (EC 2.4.2.1, 2.4.2.4), encoded by BQ9859_RS06560 or BQ9859_RS02850 or BQ9859_RS06570 or BQ9859_RS09440. Rhea 27741; KEGG R01969; MetaNetX MNXR103346.
- Guanosine + phosphate <=> Guanine + alpha-D-Ribose 1-phosphate in the cytoplasm. Purine-Nucleoside Phosphorylase (Guanosine) (EC 2.4.2.1, 2.4.2.15), encoded by BQ9859_RS02850 or BQ9859_RS06560 or BQ9859_RS06570 or BQ9859_RS09440. Rhea 13236; KEGG R02147; MetaNetX MNXR103345.
- Diphosphate + Xanthosine 5-phosphate <=> 5-Phospho-alpha-D-ribose 1-diphosphate + Xanthine in the cytoplasm. Xanthine phosphoribosyltransferase, reversible (EC 2.4.2.22, 2.4.2.8), encoded by BQ9859_RS04100 or BQ9859_RS09385. MetaNetX MNXR70076.
- H2O + NAD+ + Xanthine => H+ + NADH + Urate in the cytoplasm. Xanthine:NAD+ Oxidoreductase (EC 1.17.1.4), encoded by BQ9859_RS11310 and BQ9859_RS11315 and unknown gene. MetaNetX MNXR5348.